A KEGG organism pathway
Organism: Parolsenella catena (Prokaryotes > Bacteria > Actinomycetota > Parolsenella)
The steps and any description are KEGG's general ones. This genome's genes are matched to them by orthology.

Reaction sequence 1:
Step 1: L-Glutamate => L-Glutamyl 5-phosphate. ATP + L-Glutamate <=> ADP + L-Glutamyl 5-phosphate (R00239, EC 2.7.2.11). Catalysed by glutamate 5-kinase: proB (Pcatena_08510).
Step 2: L-Glutamyl 5-phosphate => L-Glutamate 5-semialdehyde. L-Glutamate 5-semialdehyde + Orthophosphate + NADP+ <=> L-Glutamyl 5-phosphate + NADPH + H+ (R03313, EC 1.2.1.41). Catalysed by glutamate-5-semialdehyde dehydrogenase: proA (Pcatena_08500).
Step 3: L-Glutamate 5-semialdehyde <=> (S)-1-Pyrroline-5-carboxylate. L-Glutamate 5-semialdehyde <=> (S)-1-Pyrroline-5-carboxylate + H2O (R03314). Non-enzymatic.
Step 4: (S)-1-Pyrroline-5-carboxylate <=> L-Proline. L-Proline + NADP+ <=> (S)-1-Pyrroline-5-carboxylate + NADPH + H+ (R01251, EC 1.5.1.2). Catalysed by pyrroline-5-carboxylate reductase: proC (Pcatena_06490).

Further reactions:
  S-Adenosylmethioninamine + Putrescine => Spermidine. S-Adenosylmethioninamine + Putrescine <=> 5'-Methylthioadenosine + Spermidine (R01920, EC 2.5.1.16). Catalysed by spermidine synthase: Pcatena_13320.
  N4-Acetylaminobutanal => 4-Acetamidobutanoate. N4-Acetylaminobutanal + NAD+ + H2O <=> 4-Acetamidobutanoate + NADH + H+ (R05050, EC 1.2.1.3). Catalysed by aldehyde dehydrogenase (NAD+): aldA (Pcatena_13950).
  (S)-1-Pyrroline-5-carboxylate <=> L-Proline. L-Proline + NAD+ <=> (S)-1-Pyrroline-5-carboxylate + NADH + H+ (R01248, EC 1.5.1.2). Catalysed by pyrroline-5-carboxylate reductase: proC.
  4-Aminobutyraldehyde => 4-Aminobutanoate. 4-Aminobutyraldehyde + NADP+ + H2O <=> 4-Aminobutanoate + NADPH + H+ (R01986, EC 1.2.1.3). Catalysed by aldehyde dehydrogenase (NAD+): aldA.
  4-Aminobutyraldehyde => 4-Aminobutanoate. 4-Aminobutyraldehyde + NAD+ + H2O <=> 4-Aminobutanoate + NADH + H+ (R02549, EC 1.2.1.3). Catalysed by aldehyde dehydrogenase (NAD+): aldA.
  L-1-Pyrroline-3-hydroxy-5-carboxylate => Hydroxyproline. Hydroxyproline + NAD+ <=> L-1-Pyrroline-3-hydroxy-5-carboxylate + NADH + H+ (R03291, EC 1.5.1.2). Catalysed by pyrroline-5-carboxylate reductase: proC.
  L-1-Pyrroline-3-hydroxy-5-carboxylate => Hydroxyproline. Hydroxyproline + NADP+ <=> L-1-Pyrroline-3-hydroxy-5-carboxylate + NADPH + H+ (R03293, EC 1.5.1.2). Catalysed by pyrroline-5-carboxylate reductase: proC.
  L-erythro-4-Hydroxyglutamate => (4R)-4-Hydroxy-2-oxoglutarate. L-erythro-4-Hydroxyglutamate + 2-Oxoglutarate <=> (4R)-4-Hydroxy-2-oxoglutarate + L-Glutamate (R05052, EC 2.6.1.1). Catalysed by aspartate aminotransferase: yhdR (Pcatena_15420).
  Peptide => L-Proline. Peptide + H2O <=> L-Proline + Peptide (R00135, EC 3.4.11.5). Catalysed by proline iminopeptidase: pip_1 (Pcatena_05660).

This pathway is Arginine and proline metabolism - Parolsenella catena.
KEGG pathway pcat00330
Class: Metabolism > Amino acid metabolism

Modules complete in this genome:
  Proline biosynthesis, glutamate => proline (M00015)
